Phenylacetate degradation in Breznakiella homolactica

Class: Aromatic compound metabolism. Proteins placed by automatic annotation (unreviewed entries).

Member: phenylacetate--CoA ligase (EC 6.2.1.30). Genes: JFL75_15565 (A0A7T7XL62), JFL75_15570 (A0A7T7XL86)
  2-phenylacetate + ATP + CoA = phenylacetyl-CoA + AMP + diphosphate [RHEA:20956]
